Isopentenyl diphosphate biosynthesis via DXP pathway in Celeribacter baekdonensis B30

Class: Isoprenoid biosynthesis. Proteins placed by automatic annotation (unreviewed entries).

Sub-pathway: isopentenyl diphosphate from 1-deoxy-D-xylulose 5-phosphate
Step 1 of 6: 1-deoxy-D-xylulose-5-phosphate reductoisomerase (EC 1.1.1.267). Genes: dxr (B30_09698, K2JNG7)
  2-C-methyl-D-erythritol 4-phosphate + NADP(+) = 1-deoxy-D-xylulose 5-phosphate + NADPH + H(+) [RHEA:13717]
Step 3 of 6: 4-(cytidine 5'-diphospho)-2-C-methyl-D-erythritol kinase (EC 2.7.1.148). Genes: ispE (B30_12062, K2JJN5)
  4-CDP-2-C-methyl-D-erythritol + ATP = 4-CDP-2-C-methyl-D-erythritol 2-phosphate + ADP + H(+) [RHEA:18437]
Step 4 of 6: 2-C-methyl-D-erythritol 2,4-cyclodiphosphate synthase (EC 4.6.1.12). Genes: ispF (B30_06506, K2IQU5)
  4-CDP-2-C-methyl-D-erythritol 2-phosphate = 2-C-methyl-D-erythritol 2,4-cyclic diphosphate + CMP [RHEA:23864]
Step 5 of 6: (E)-4-hydroxy-3-methylbut-2-enyl-diphosphate synthase (flavodoxin) (EC 1.17.7.3). Genes: ispG (B30_08698, K2JMW3)
  (2E)-4-hydroxy-3-methylbut-2-enyl diphosphate + oxidized [flavodoxin] + H2O + 2 H(+) = 2-C-methyl-D-erythritol 2,4-cyclic diphosphate + reduced [flavodoxin] [RHEA:43604]
Step 6 of 6: 4-hydroxy-3-methylbut-2-enyl diphosphate reductase (EC 1.17.7.4). Genes: ispH (B30_00145, K2JUR1)
  isopentenyl diphosphate + 2 oxidized [2Fe-2S]-[ferredoxin] + H2O = (2E)-4-hydroxy-3-methylbut-2-enyl diphosphate + 2 reduced [2Fe-2S]-[ferredoxin] + 2 H(+) [RHEA:24488]
  dimethylallyl diphosphate + 2 oxidized [2Fe-2S]-[ferredoxin] + H2O = (2E)-4-hydroxy-3-methylbut-2-enyl diphosphate + 2 reduced [2Fe-2S]-[ferredoxin] + 2 H(+) [RHEA:24825]
